Protein sumoylation in Eudromia elegans

Class: Protein modification. Proteins placed by automatic annotation (unreviewed entries).

Other members. Genes: Pias2 (EUDELE_R10716, A0A7K7UZR2), Pias1 (EUDELE_R05730, A0A7K7V480), Nsmce2 (EUDELE_R11320, A0A7K7VG18), Pias3 (EUDELE_R14643, A0A7K7VQQ2), Pias4 (EUDELE_R05130, A0A7K7VRW5)
